Organism: Heterocephalus glaber
Source: Rat Genome Database Pathway Ontology annotations
Evidence codes: ISO sequence orthology

Genes annotated directly (10):
- Ogdh (oxoglutarate dehydrogenase): ISO from SMPDB; ISO PMID:10672230
- Sucla2 (succinate-CoA ligase ADP-forming subunit beta): ISO PMID:17403370
- Sdhb (succinate dehydrogenase complex iron sulfur subunit B): ISO from SMPDB; ISO PMID:16143825
- Suclg2 (succinate-CoA ligase GDP-forming subunit beta): ISO from SMPDB; ISO PMID:17403370
- Dld (dihydrolipoamide dehydrogenase): ISO from SMPDB; ISO PMID:10672230
- Sdhd (succinate dehydrogenase complex subunit D): ISO from SMPDB; ISO PMID:16143825
- Sdhc (succinate dehydrogenase complex subunit C): ISO from SMPDB; ISO PMID:16143825
- Sdha (succinate dehydrogenase complex flavoprotein subunit A): ISO from SMPDB; ISO PMID:16143825
- Dlst (dihydrolipoamide S-succinyltransferase): ISO from SMPDB; ISO PMID:10672230
- Suclg1 (succinate-CoA ligase GDP/ADP-forming subunit alpha): ISO from SMPDB; ISO PMID:17403370

Genes annotated directly: ISO from SMPDB (11):
Idh3a Fh Idh3b Pdha1 Dlat Mdh2 Pdhb Aco2 Mpc1 Pc Idh3g

Pathway: citric acid cycle pathway
The series of chemical reactions that are central to all aerobic cells and constitute the citric acid cycle. Also known as the tricarboxylic acid cycle (TCA) or Krebs cycle, it is the center of convergence for all molecular fuels.
Identifier: PW:0000026
Parent terms: is a energy metabolic pathway; part of energy homeostasis pathway
Child terms with annotated genes: altered citric acid cycle pathway (3)
